Organism: Methylobacterium durans. Proteins placed by automatic annotation (unreviewed entries).

Sub-pathway: phosphatidate from CDP-diacylglycerol
Step 1 of 1: CDP-diacylglycerol diphosphatase (EC 3.6.1.26). Genes: DK389_03155 (A0A2U8W234), DK389_08370 (A0A2U8W4J3)
  a CDP-1,2-diacyl-sn-glycerol + H2O = a 1,2-diacyl-sn-glycero-3-phosphate + CMP + 2 H(+) [RHEA:15221]

Pathway: CDP-diacylglycerol degradation (phospholipid metabolism) in Methylobacterium durans.
